L-proline degradation into L-glutamate in Thiomonas bhubaneswarensis

Class: Amino-acid degradation. Proteins placed by automatic annotation (unreviewed entries).

Sub-pathway: L-glutamate from L-proline
Step 2 of 2: L-glutamate gamma-semialdehyde dehydrogenase (EC 1.2.1.88); proline dehydrogenase (EC 1.5.5.2). Genes: Ga0061069_107107 (A0A0K6I5N6)
  L-glutamate 5-semialdehyde + NAD(+) + H2O = L-glutamate + NADH + 2 H(+) [RHEA:30235]
  L-proline + a quinone = (S)-1-pyrroline-5-carboxylate + a quinol + H(+) [RHEA:23784]
